Clostridioides sp. ES-S-0054-01
===============================

Carbohydrate-active enzymes of this genome, by CAZy family (locus or protein name [GenBank protein]).
Taxonomy ID: 2770780
Lineage: cellular organisms; Bacteria; Bacillati; Bacillota; Clostridia; Peptostreptococcales; Peptostreptococcaceae; Clostridioides; unclassified Clostridioides
Glycoside Hydrolases (GH) in 54 proteins; GlycosylTransferases (GT) in 27 proteins; Carbohydrate Esterases (CE) in 12 proteins; Carbohydrate-Binding Modules (CBM) in 4 proteins

GH1
  JJC02_15070 [UDN54198.1]
  JJC02_15190 [UDN54220.1]
  JJC02_15740 (AscB) [UDN54307.1]
  JJC02_14915 [UDN54169.1]
  JJC02_04220 [UDN55393.1]
  JJC02_15100 (AscB) [UDN54204.1]
  JJC02_14790 [UDN54147.1]
  JJC02_15055 [UDN54195.1]
  JJC02_14725 [UDN54134.1]
  JJC02_02365 [UDN55057.1]
  JJC02_17430 (fragment) [UDN54616.1]
  JJC02_15260 [UDN54231.1]
  JJC02_14920 (AscB) [UDN54170.1]
GH4
  JJC02_06355 [UDN56387.1]
  JJC02_14645 [UDN54120.1]
  JJC02_04470 [UDN55440.1]
  JJC02_14010 [UDN54001.1]
  JJC02_12180 [UDN53661.1]
  JJC02_03000 [UDN55175.1]
GH5
  JJC02_12330 [UDN53689.1]
  JJC02_00470 [UDN54746.1]
GH13
  JJC02_12115 [UDN53648.1]
  JJC02_14895 [UDN54165.1]
  JJC02_04580 [UDN55461.1]
  JJC02_03270 [UDN55224.1]
  JJC02_14030 (TreC) [UDN54005.1]
GH18
  JJC02_06920 [UDN55899.1]
GH23
  JJC02_01675 [UDN54933.1]
  JJC02_05350 [UDN55601.1]
GH31
  JJC02_14720 (YicI) [UDN54133.1]
  JJC02_14700 [UDN54130.1]
GH32
  JJC02_08920 [UDN56249.1]
GH38
  JJC02_14390 [UDN54074.1]
  JJC02_14820 (MngB) [UDN54153.1]
  JJC02_03265 [UDN55223.1]
  JJC02_12455 (MngB) [UDN53710.1]
GH43+CBM91
  JJC02_00475 [UDN54747.1]
GH63
  JJC02_14040 [UDN54007.1]
GH65
  JJC02_10440 [UDN53329.1]
  JJC02_15185 [UDN54219.1]
GH73
  JJC02_06180 (AcD) [UDN55761.1]
  JJC02_04955 [UDN55531.1]
  JJC02_10435 [UDN53328.1]
GH78
  JJC02_09265 [UDN56314.1]
GH106
  JJC02_03055 [UDN55185.1]
GH123
  JJC02_12335 [UDN53690.1]
GH130
  JJC02_12125 [UDN53650.1]
GH140
  JJC02_14735 [UDN54136.1]
GH170
  JJC02_17755 [UDN54673.1]
  JJC02_14590 [UDN54111.1]
GH190
  JJC02_02865 (SleC) [UDN55149.1]
GHnc
  JJC02_10460 [UDN53332.1]
GT2
  JJC02_01745 [UDN54947.1]
  JJC02_13455 [UDN53896.1]
  JJC02_13470 [UDN53899.1]
  JJC02_16405 [UDN54430.1]
  JJC02_13460 [UDN53897.1]
  JJC02_13450 [UDN53895.1]
  JJC02_05795 [UDN55685.1]
  JJC02_01755 [UDN54949.1]
  JJC02_12325 [UDN53688.1]
  JJC02_14170 [UDN54032.1]
GT4
  JJC02_01775 [UDN54953.1]
  JJC02_04370 [UDN55421.1]
  JJC02_13440 [UDN53893.1]
GT5
  JJC02_04570 (GlgA) [UDN55459.1]
GT28
  JJC02_00175 [UDN54733.1]
  JJC02_06385 [UDN55799.1]
  JJC02_13200 [UDN53846.1]
  JJC02_12840 (MurG) [UDN56424.1]
GT32
  JJC02_13480 [UDN53901.1]
GT35
  JJC02_04575 [UDN55460.1]
GT44
  JJC02_04025 [UDN55358.1]
GT51
  JJC02_04040 [UDN55360.1]
  JJC02_11580 [UDN53543.1]
GT108
  JJC02_12110 [UDN53647.1]
GT119
  JJC02_12845 (SpovE) [UDN53784.1]
  JJC02_05460 (RodA) [UDN55621.1]
GT125
  JJC02_13475 [UDN53900.1]
CE4
  JJC02_13165 (PdaA) [UDN53840.1]
  JJC02_15970 [UDN54349.1]
  JJC02_07590 [UDN56020.1]
  JJC02_07365 [UDN55979.1]
  JJC02_06975 [UDN55908.1]
  JJC02_16015 [UDN54358.1]
  JJC02_13195 [UDN53845.1]
  JJC02_06250 [UDN55775.1]
  JJC02_06905 (PdaA) [UDN55896.1]
  JJC02_12610 [UDN53740.1]
CE9
  JJC02_16850 (NagA) [UDN54507.1]
  JJC02_04835 (NagA) [UDN55510.1]
CBM34+GH13
  JJC02_10450 [UDN53331.1]
CBM48+GH13
  JJC02_12255 [UDN53675.1]
CBM50
  JJC02_17370 [UDN54605.1]